# Non-homologous end-joining - Pseudoblastomonas flavescens
KEGG pathway aflv03450
Organism: Pseudoblastomonas flavescens (Prokaryotes > Bacteria > Alphaproteobacteria > Pseudoblastomonas)
The steps and any description are KEGG's general ones. This genome's genes are matched to them by orthology.
Class: Genetic Information Processing > Replication and repair

Nonhomologous end joining (NHEJ) eliminates DNA double-strand breaks (DSBs) by direct ligation. NHEJ involves binding of the KU heterodimer to double-stranded DNA ends, recruitment of DNA-PKcs (MRX complex in yeast), processing of ends, and recruitment of the DNA ligase IV (LIG4)-XRCC4 complex, which brings about ligation. A recent study shows that bacteria accomplish NHEJ using just two proteins (Ku and DNA ligase), whereas eukaryotes require many factors. NHEJ repairs DSBs at all stages of the cell cycle, bringing about the ligation of two DNA DSBs without the need for sequence homology, and so is error-prone.

Genes:
  QQW98_07620: Ku protein [K10979]
  ligD (QQW98_07625): DNA ligase D [K01971; EC 6.5.1.1]
